Coenzyme A biosynthesis in Veillonella montpellierensis DNF00314

Class: Cofactor biosynthesis. Proteins placed by automatic annotation (unreviewed entries).

Sub-pathway: CoA from (R)-pantothenate
Step 1 of 5: pantothenate kinase (EC 2.7.1.33). Genes: coaX (HMPREF0872_05760, A0A096BWS8)
  (R)-pantothenate + ATP = (R)-4'-phosphopantothenate + ADP + H(+) [RHEA:16373]
Step 3 of 5: phosphopantothenoylcysteine decarboxylase (EC 4.1.1.36); phosphopantothenate--cysteine ligase (CTP) (EC 6.3.2.5). Genes: coaBC (HMPREF0872_04695, A0A096CQ59)
  N-[(R)-4-phosphopantothenoyl]-L-cysteine + H(+) = (R)-4'-phosphopantetheine + CO2 [RHEA:16793]
  (R)-4'-phosphopantothenate + L-cysteine + CTP = N-[(R)-4-phosphopantothenoyl]-L-cysteine + CMP + diphosphate + H(+) [RHEA:19397]
Step 4 of 5: pantetheine-phosphate adenylyltransferase (EC 2.7.7.3). Genes: coaD (HMPREF0872_04730, A0A096ALE2)
  (R)-4'-phosphopantetheine + ATP + H(+) = 3'-dephospho-CoA + diphosphate [RHEA:19801]
Step 5 of 5: dephospho-CoA kinase (EC 2.7.1.24). Genes: coaE (HMPREF0872_01295, A0A096ANJ3)
  3'-dephospho-CoA + ATP = ADP + CoA + H(+) [RHEA:18245]
